EMBL GEMs Rickettsia japonica YH: Pyrimidine metabolism
Organism: Rickettsia japonica YH
3 reactions and 2 genes.
The model file names no subsystems; reactions are grouped by the subsystem or pathway that their identifiers have in BiGG, VMH, KEGG or MetaCyc, so a group may be only a fragment of its pathway.

1. DCMP deaminase (DCMPDA), EC 3.5.4.12
   DCMP + H+ + H2O <-> DUMP + Ammonium  (cytosol)

2. Thymidylate synthase (FAD dependent) (TMDS3), EC 2.1.1.148
   DUMP + H+ + 5,10-Methylenetetrahydrofolate + NADPH -> DTMP + NADP+ + 5,6,7,8-Tetrahydrofolate  (cytosol)
   Genes: thyX [WP_014120663_1]

3. DCTP deaminase (DCTPD2), EC 3.5.4.13
   CTP + H+ + H2O -> Ammonium + UTP  (cytosol)
   Genes: dcd [WP_024704438_1]

Genes: dcd, thyX